# Hepatitis B - Miniopterus natalensis (Natal long-fingered bat)
KEGG pathway mna05161
Organism: Miniopterus natalensis (Natal long-fingered bat) (Eukaryotes > Animals > Mammals > Chiroptera)
Derived from the reference map by orthology, which does not show that the pathway is active here.
Class: Human Diseases > Infectious disease: viral

Interactions and regulation (reference wiring, genes placed by orthology):
Key: -> activation, -| inhibition, => induced expression, =| repressed expression, --- binding, -+- dissociation, ..> indirect effect, -/- lost interaction, ... state change.
TGFB1/TGFB2/TGFB3 -> the complex of TGFBR1 + TGFBR2
TGFBR1 -> SMAD3 (phosphorylation)
SMAD3 ... SMAD3
SMAD3 => CDKN1A
MAPK8/MAPK9/MAPK10 -> SMAD3 (phosphorylation)
SMAD3 => MYC
EGR2/EGR3 => FASLG
EGR2/EGR3 --- EP300/CREBBP
NFKB1 -| NFKB1/RELA
NFKB1/RELA => MMP9; BCL2
NFKB1/RELA -+- NFKBIA
FASLG -> FAS
FAS -> FADD
FADD -> the complex of CASP8 + CASP10
the complex of CASP8 + CASP10 -> BID; CASP3
PIK3CB group (PIK3CB, PIK3CD, PIK3CA, PIK3R3, PIK3R1, PIK3R2) -> AKT3/AKT2/AKT1 (phosphorylation, indirect effect)
AKT3/AKT2/AKT1 -> CHUK/IKBKB/IKBKG (phosphorylation)
AKT3/AKT2/AKT1 -| BAD (phosphorylation)
CHUK/IKBKB/IKBKG -> NFKBIA
107532383 [CASP12] -> CASP3
TP53/107538830 [TP53] => BAX; FAS; CDKN1A
CDKN1A -| the complex of CCNE2/CCNE1 + CDK2; the complex of CDK2 + CCNA1/CCNA2
the complex of CCNE2/CCNE1 + CDK2 -> RB1
RB1 -+- E2F1/E2F2/E2F3
BCL2 -| BAX
APAF1 -> CASP9
APAF1 --- CYCS/107533212 [CYC]/107536673 [CYC]
CASP9 -> CASP3
BIRC5 -| CASP9; CASP3
ATP6AP1 --- PRKCA/PRKCB/PRKCG
CCNE2/CCNE1 -+- RB1
JAK1 group (JAK1, JAK2, JAK3, TYK2) -> STAT1 group (STAT1, STAT2, STAT4, STAT5A, STAT6, 107528845 [STAT5B]); STAT3 (phosphorylation)
MAPK8/MAPK9/MAPK10 -> JUN; SMAD4
NFATC1 group (NFATC1, NFATC2, NFATC3, NFATC4) => TNF
Calcium cation -> PTK2B
PTK2B -> SRC
SRC -> GRB2
GRB2 -> SOS2/SOS1
SOS2/SOS1 -> HRAS/KRAS/NRAS
HRAS/KRAS/NRAS -> ARAF/BRAF/RAF1; MAP3K1
ARAF/BRAF/RAF1 -> MAP2K1/MAP2K2 (phosphorylation)
MAP2K1/MAP2K2 -> MAPK1/MAPK3 (phosphorylation)
MAPK1/MAPK3 -> CREB1 group (CREB1, CREB3L3, CREB3L1, CREB3L4, CREB3L2, CREB3, ATF2, ATF4, CREB5, ATF6B) (phosphorylation, indirect effect)
PRKCA/PRKCB/PRKCG -> ARAF/BRAF/RAF1
NFKBIA -+- NFKB1/RELA
the complex of CREB1 group + ATF2 => CXCL8; PCNA
JUN/FOS => MMP9
TLR2 -> the complex of MYD88 + TIRAP
the complex of MYD88 + TIRAP -> the complex of IRAK1 + IRAK4
the complex of IRAK1 + IRAK4 -> TIRAP
NFKB1/RELA => TNF; IL6
IRAK4 -> TLR4; TRAF6
TLR4 -> TICAM2
TICAM2 -> TICAM1
TICAM1 -> TRAF3
TRAF3 -> TBK1
TRAF6 -> TAB1
FAM149A -> TICAM1
MAP3K7 -> CHUK/IKBKB/IKBKG; MAP2K1/MAP2K2; MAP2K3/MAP2K6; MAP2K4/MAP2K7 (phosphorylation)
CHUK/IKBKB/IKBKG phosphorylates NFKBIA
MAP2K3/MAP2K6 -> MAPK12 group (MAPK12, MAPK11, MAPK13, MAPK14) (phosphorylation)
MAPK12 group -> MAPK8 group (MAPK8, MAPK9, MAPK10, JUN)
MAP2K1/MAP2K2 -> MAPK12 group; MAPK8/MAPK9/MAPK10 (phosphorylation)
MAPK8/MAPK9/MAPK10 -> SRC
MAPK8/MAPK9/MAPK10 -> MAPK8 group (phosphorylation)
IFNAR1 -> the complex of STAT1 + STAT2 (phosphorylation, indirect effect)
the complex of STAT1 + STAT2 => MYD88
RIGI -> MAVS
MAVS -> TRAF3
IFIH1 -> MAVS
the complex of TBK1 + IKBKE -> IRF3/IRF7 (phosphorylation)
IRF3/IRF7 => IFNB1

Genes:
PIK3CB (107532628): phosphatidylinositol 4,5-bisphosphate 3-kinase catalytic subunit beta isoform isoform X1 [K00922; EC 2.7.1.153]
PIK3CD (107538463): phosphatidylinositol 4,5-bisphosphate 3-kinase catalytic subunit delta isoform [K00922; EC 2.7.1.153]
PIK3CA (107541106): phosphatidylinositol 4,5-bisphosphate 3-kinase catalytic subunit alpha isoform [K00922; EC 2.7.1.153]
MMP9 (107530893): matrix metalloproteinase-9 [K01403; EC 3.4.24.35]
APAF1 (107545129): apoptotic protease-activating factor 1 isoform X1 [K02084]
BAD (107539805): bcl2-associated agonist of cell death [K02158]
BAX (107531901): apoptosis regulator BAX isoform X1 [K02159]
BCL2 (107545431): apoptosis regulator Bcl-2 [K02161]
CASP3 (107535740): caspase-3 [K02187; EC 3.4.22.56]
CDK2 (107538223): cyclin-dependent kinase 2 isoform X1 [K02206; EC 2.7.11.22]
FADD (107542171): FAS-associated death domain protein [K02373]
NFKB1 (107545508): nuclear factor NF-kappa-B p105 subunit isoform X1 [K02580]
PIK3R3 (107526728): phosphatidylinositol 3-kinase regulatory subunit gamma [K02649]
PIK3R1 (107529317): phosphatidylinositol 3-kinase regulatory subunit alpha isoform X1 [K02649]
PIK3R2 (107535325): phosphatidylinositol 3-kinase regulatory subunit beta [K02649]
PRKCA (107538300): protein kinase C alpha type [K02677; EC 2.7.11.13]
HRAS (107542351): GTPase HRas isoform X1 [K02833]
SOS2 (107525851): son of sevenless homolog 2 [K03099]
SOS1 (107541780): son of sevenless homolog 1 isoform X1 [K03099]
TNF (107538974): tumor necrosis factor [K03156]
TRAF3 (107538601): TNF receptor-associated factor 3 [K03174]
TRAF6 (107531990): TNF receptor-associated factor 6 [K03175; EC 2.3.2.27]
ATP6AP1 (107544152): V-type proton ATPase subunit S1 [K03662]
GRB2 (107536618): growth factor receptor-bound protein 2 isoform X1 [K04364]
BRAF (107531103): serine/threonine-protein kinase B-raf isoform X1 [K04365; EC 2.7.11.1]
RAF1 (107534729): RAF proto-oncogene serine/threonine-protein kinase [K04366; EC 2.7.11.1]
MAP2K1 (107533801): dual specificity mitogen-activated protein kinase kinase 1 [K04368; EC 2.7.12.2]
MAP2K2 (107525695): dual specificity mitogen-activated protein kinase kinase 2 [K04369; EC 2.7.12.2]
MAPK1 (107530451): mitogen-activated protein kinase 1 [K04371; EC 2.7.11.24]
MAPK3 (107541504): LOW QUALITY PROTEIN: mitogen-activated protein kinase 3 [K04371; EC 2.7.11.24]
ATF4 (107531265): cyclic AMP-dependent transcription factor ATF-4 [K04374]
ELK1 (107541393): ETS domain-containing protein Elk-1 [K04375]
MYC (107539494): myc proto-oncogene protein [K04377]
FOS (107533821): LOW QUALITY PROTEIN: proto-oncogene c-Fos [K04379]
TGFBR2 (107526381): TGF-beta receptor type-2 [K04388; EC 2.7.11.30]
FASLG (107543787): tumor necrosis factor ligand superfamily member 6 [K04389]
FAS (107543257): tumor necrosis factor receptor superfamily member 6 [K04390]
CASP8 (107533931): caspase-8 [K04398; EC 3.4.22.61]
CASP9 (107531542): caspase-9 [K04399; EC 3.4.22.62]
CASP10 (107533942): caspase-10 [K04400; EC 3.4.22.63]
TAB1 (107531263): TGF-beta-activated kinase 1 and MAP3K7-binding protein 1 isoform X1 [K04403]
TAB2 (107545742): TGF-beta-activated kinase 1 and MAP3K7-binding protein 2 [K04404]
MAP3K1 (107527145): mitogen-activated protein kinase kinase kinase 1 [K04416; EC 2.7.11.25]
MAP3K7 (107533446): mitogen-activated protein kinase kinase kinase 7 isoform X1 [K04427; EC 2.7.11.25]
MAP2K4 (107544551): dual specificity mitogen-activated protein kinase kinase 4 [K04430; EC 2.7.12.2]
MAP2K7 (107529906): dual specificity mitogen-activated protein kinase kinase 7 isoform X1 [K04431; EC 2.7.12.2]
MAP2K3 (107542219): dual specificity mitogen-activated protein kinase kinase 3 [K04432; EC 2.7.12.2]
MAP2K6 (107528394): dual specificity mitogen-activated protein kinase kinase 6 isoform X1 [K04433; EC 2.7.12.2]
MAPK8 (107527953): mitogen-activated protein kinase 8 isoform X1 [K04440; EC 2.7.11.24]
MAPK9 (107528432): mitogen-activated protein kinase 9 isoform X1 [K04440; EC 2.7.11.24]
MAPK10 (107537133): mitogen-activated protein kinase 10 isoform X1 [K04440; EC 2.7.11.24]
MAPK12 (107536041): mitogen-activated protein kinase 12 [K04441; EC 2.7.11.24]
MAPK11 (107536051): mitogen-activated protein kinase 11 [K04441; EC 2.7.11.24]
MAPK13 (107545565): mitogen-activated protein kinase 13 [K04441; EC 2.7.11.24]
MAPK14 (107545613): mitogen-activated protein kinase 14 isoform X1 [K04441; EC 2.7.11.24]
NFATC1 (107541561): nuclear factor of activated T-cells, cytoplasmic 1 [K04446]
JAK2 (107538122): tyrosine-protein kinase JAK2 [K04447; EC 2.7.10.2]
JUN (107536966): transcription factor AP-1 [K04448]
ATF2 (107532468): cyclic AMP-dependent transcription factor ATF-2 isoform X1 [K04450]
107538830: LOW QUALITY PROTEIN: cellular tumor antigen p53-like [K04451]
TP53 (107544572): cellular tumor antigen p53 [K04451]
AKT3 (107528331): RAC-gamma serine/threonine-protein kinase isoform X1 [K04456; EC 2.7.11.1]
AKT2 (107534199): RAC-beta serine/threonine-protein kinase isoform X1 [K04456; EC 2.7.11.1]
AKT1 (107542383): RAC-alpha serine/threonine-protein kinase [K04456; EC 2.7.11.1]
CHUK (107542599): inhibitor of nuclear factor kappa-B kinase subunit alpha isoform X1 [K04467; EC 2.7.11.10]
EP300 (107531280): histone acetyltransferase p300 [K04498; EC 2.3.1.48]
CREBBP (107535781): CREB-binding protein isoform X1 [K04498; EC 2.3.1.48]
SMAD4 (107546640): mothers against decapentaplegic homolog 4 isoform X1 [K04501]
TGFBR1 (107544970): TGF-beta receptor type-1 isoform X1 [K04674; EC 2.7.11.30]
STAT3 (107528938): signal transducer and activator of transcription 3 isoform X1 [K04692]
BID (107537702): LOW QUALITY PROTEIN: BH3-interacting domain death agonist [K04726]
MYD88 (107524328): myeloid differentiation primary response protein MyD88 [K04729]
IRAK1 (107538794): interleukin-1 receptor-associated kinase 1 [K04730; EC 2.7.11.1]
IRAK4 (107528202): interleukin-1 receptor-associated kinase 4 isoform X1 [K04733; EC 2.7.11.1]
NFKBIA (107526117): NF-kappa-B inhibitor alpha [K04734]
RELA (107533544): transcription factor p65 [K04735]
107532383: caspase-12-like isoform X1 [K04741; EC 3.4.22.-]
PCNA (107536383): proliferating cell nuclear antigen [K04802]
IFNAR1 (107537477): interferon alpha/beta receptor 1 [K05130]
FAM149A (107535753): toll-like receptor 3 isoform X1 [K05401]
TIRAP (107530599): toll/interleukin-1 receptor domain-containing adapter protein [K05403]
IL6 (107540295): interleukin-6 [K05405]
TICAM2 (107546513): TIR domain-containing adapter molecule 2 [K05409]
TBK1 (107527094): serine/threonine-protein kinase TBK1 isoform X1 [K05410; EC 2.7.11.10]
IRF3 (107531880): interferon regulatory factor 3 [K05411]
IFNB1 (107531433): interferon beta [K05415]
SRC (107542143): proto-oncogene tyrosine-protein kinase Src [K05704; EC 2.7.10.2]
TICAM1 (107525658): TIR domain-containing adapter molecule 1 [K05842]
CREB1 (107524712): cyclic AMP-responsive element-binding protein 1 isoform X1 [K05870]
PTK2B (107538557): protein-tyrosine kinase 2-beta [K05871; EC 2.7.10.2]
HSPG2 (107538321): basement membrane-specific heparan sulfate proteoglycan core protein [K06255]
RB1 (107531399): retinoblastoma-associated protein isoform X1 [K06618]
E2F3 (107539632): transcription factor E2F3 isoform X1 [K06620]
CDKN1A (107545578): cyclin-dependent kinase inhibitor 1 [K06625]
CCNE2 (107534117): G1/S-specific cyclin-E2 [K06626]
CCNE1 (107535865): G1/S-specific cyclin-E1 isoform X1 [K06626]
CCNA1 (107525165): cyclin-A1 [K06627]
CCNA2 (107528451): cyclin-A2 [K06627]
IKBKB (107523913): inhibitor of nuclear factor kappa-B kinase subunit beta isoform X1 [K07209; EC 2.7.11.10]
IKBKG (107544156): NF-kappa-B essential modulator [K07210]
IKBKE (107538891): inhibitor of nuclear factor kappa-B kinase subunit epsilon [K07211; EC 2.7.11.10]
KRAS (107525258): GTPase KRas [K07827]
NRAS (107545303): GTPase NRas [K07828]
BIRC5 (107532046): baculoviral IAP repeat-containing protein 5 [K08731]
107533212: cytochrome c [K08738]
107536673: cytochrome c [K08738]
CYCS (107540285): cytochrome c [K08738]
ARAF (107541381): serine/threonine-protein kinase A-Raf [K08845; EC 2.7.11.1]
CREB5 (107544390): cyclic AMP-responsive element-binding protein 5 isoform X1 [K09047]
CREB3L3 (107525737): cyclic AMP-responsive element-binding protein 3-like protein 3 isoform X1 [K09048]
CREB3L1 (107530327): cyclic AMP-responsive element-binding protein 3-like protein 1 [K09048]
CREB3L4 (107543873): cyclic AMP-responsive element-binding protein 3-like protein 4 [K09048]
CREB3L2 (107544136): cyclic AMP-responsive element-binding protein 3-like protein 2 isoform X1 [K09048]
CREB3 (107544933): cyclic AMP-responsive element-binding protein 3 [K09048]
ATF6B (107539006): cyclic AMP-dependent transcription factor ATF-6 beta isoform X1 [K09049]
E2F2 (107538329): transcription factor E2F2 [K09389]
IRF7 (107542325): interferon regulatory factor 7 [K09447]
CXCL8 (107534494): interleukin-8 [K10030]
DDB2 (107530310): DNA damage-binding protein 2 [K10140]
TLR2 (107525584): toll-like receptor 2 [K10159]
TLR4 (107537636): toll-like receptor 4 [K10160]
DDB1 (107527694): DNA damage-binding protein 1 isoform X1 [K10610]
JAK1 (107533604): tyrosine-protein kinase JAK1 [K11217; EC 2.7.10.2]
JAK3 (107535380): tyrosine-protein kinase JAK3 [K11218; EC 2.7.10.2]
TYK2 (107533300): non-receptor tyrosine-protein kinase TYK2 [K11219; EC 2.7.10.2]
STAT1 (107540521): signal transducer and activator of transcription 1-alpha/beta isoform X1 [K11220]
STAT2 (107546189): signal transducer and activator of transcription 2 [K11221]
STAT4 (107540906): signal transducer and activator of transcription 4 [K11222]
STAT5A (107528939): signal transducer and activator of transcription 5A isoform X1 [K11223]
107528845: signal transducer and activator of transcription 5B-like [K11224]
STAT6 (107546227): signal transducer and activator of transcription 6 isoform X1 [K11225]
DDX3X (107524962): ATP-dependent RNA helicase DDX3X [K11594; EC 5.6.2.7]
107533024: ATP-dependent RNA helicase DDX3X-like isoform X1 [K11594; EC 5.6.2.7]
EGR2 (107543279): E3 SUMO-protein ligase EGR2 isoform X1 [K12496]
EGR3 (107536093): early growth response protein 3 isoform X1 [K12497]
RIGI (107544982): probable ATP-dependent RNA helicase DDX58 [K12646; EC 5.6.2.6]
IFIH1 (107525248): interferon-induced helicase C domain-containing protein 1 [K12647; EC 5.6.2.6]
MAVS (107536394): mitochondrial antiviral-signaling protein [K12648]
TGFB1 (107534176): transforming growth factor beta-1 [K13375]
TGFB2 (107543622): transforming growth factor beta-2 isoform X1 [K13376]
TGFB3 (107533843): transforming growth factor beta-3 isoform X1 [K13377]
SLC10A1 (107545658): solute carrier family 10 (sodium/bile acid cotransporter), member 1 [K14341]
VDAC3 (107523910): voltage-dependent anion-selective channel protein 3 isoform X1 [K15041]
YWHAZ (107526139): 14-3-3 protein zeta/delta [K16197]
YWHAQ (107526642): 14-3-3 protein theta [K16197]
YWHAB (107530918): 14-3-3 protein beta/alpha [K16197]
NFATC2 (107538236): nuclear factor of activated T-cells, cytoplasmic 2 isoform X1 [K17332]
NFATC3 (107527885): nuclear factor of activated T-cells, cytoplasmic 3 isoform X1 [K17333]
NFATC4 (107531741): nuclear factor of activated T-cells, cytoplasmic 4 [K17334]
E2F1 (107527747): transcription factor E2F1 [K17454]
PRKCB (107544745): protein kinase C beta type [K19662; EC 2.7.11.13]
PRKCG (107540426): protein kinase C gamma type [K19663; EC 2.7.11.13]
SMAD3 (107525935): mothers against decapentaplegic homolog 3 [K23605]
